Organism: Mycobacterium fragae. Proteins placed by automatic annotation (unreviewed entries).

Sub-pathway: 2-oxobutanoate from L-threonine
Step 1 of 1: threonine ammonia-lyase (EC 4.3.1.19). Genes: ilvA (AWC06_04180, A0A1X1UFW1)
  L-threonine = 2-oxobutanoate + NH4(+) [RHEA:22108]

Sub-pathway: L-isoleucine from 2-oxobutanoate
Step 1 of 4: acetolactate synthase (EC 2.2.1.6). Genes: AWC06_21900 (A0A1X1UM96), AWC06_20700 (A0A1X1UNB6), AWC06_19150 (A0A1X1UNW1), AWC06_17525 (A0A1X1UQQ8), AWC06_11030 (A0A1X1UYR4), AWC06_10695 (A0A1X1V0A4), AWC06_04430 (A0A1X1V6Y8), AWC06_04435 (A0A1X1V6Z5)
  2 pyruvate + H(+) = (2S)-2-acetolactate + CO2 [RHEA:25249]
Step 2 of 4: ketol-acid reductoisomerase (NADP(+)) (EC 1.1.1.86); ketol-acid reductoisomerase [NAD(P)(+)] (EC 1.1.1.383). Genes: ilvC (AWC06_04425, A0A1X1V712)
  (2R)-2,3-dihydroxy-3-methylbutanoate + NADP(+) = (2S)-2-acetolactate + NADPH + H(+) [RHEA:22068]
  (2R,3R)-2,3-dihydroxy-3-methylpentanoate + NADP(+) = (S)-2-ethyl-2-hydroxy-3-oxobutanoate + NADPH + H(+) [RHEA:13493]
Step 3 of 4: dihydroxy-acid dehydratase (EC 4.2.1.9). Genes: ilvD (AWC06_22520, A0A1X1UN31)
  (2R)-2,3-dihydroxy-3-methylbutanoate = 3-methyl-2-oxobutanoate + H2O [RHEA:24809]
  (2R,3R)-2,3-dihydroxy-3-methylpentanoate = (S)-3-methyl-2-oxopentanoate + H2O [RHEA:27694]
Step 4 of 4: branched-chain-amino-acid transaminase (EC 2.6.1.42). Genes: AWC06_02005 (A0A1X1UJH3)
  L-leucine + 2-oxoglutarate = 4-methyl-2-oxopentanoate + L-glutamate [RHEA:18321]
  L-valine + 2-oxoglutarate = 3-methyl-2-oxobutanoate + L-glutamate [RHEA:24813]
  L-isoleucine + 2-oxoglutarate = (S)-3-methyl-2-oxopentanoate + L-glutamate [RHEA:24801]

Not placed at a step:
Other members. Genes: AWC06_06660 (A0A1X1V5C0)

Pathway: L-isoleucine biosynthesis (amino-acid biosynthesis) in Mycobacterium fragae.
